One subsystem of EMBL GEMs Alkaliflexus imshenetskii DSM 15055 Z 7010, a genome-scale metabolic model of Alkaliflexus imshenetskii DSM 15055 Z 7010: 34 reactions and 12 genes.
The model file names no subsystems; reactions are grouped by the subsystem or pathway that their identifiers have in BiGG, VMH, KEGG or MetaCyc, so a group may be only a fragment of its pathway.

1. Acetyl-CoA carboxylase, EC 6.4.1.2
   Acetyl-CoA + ATP + Bicarbonate → ADP + H+ + Malonyl-CoA + Phosphate  (cytosol)
   Genes: WP_026472923.1 and WP_026473706.1

2. Malonyl-CoA-ACP transacylase, EC 2.3.1.86
   Acyl carrier protein + Malonyl-CoA ⇌ CoA + Malonyl-[acyl-carrier protein]  (cytosol)
   Genes: WP_026474757.1 or (WP_026473853.1 and WP_026474757.1)

3. Beta-ketoacyl-ACP synthase, EC 2.3.1.86
   Acetyl-ACP + H+ + Malonyl-[acyl-carrier protein] → Acyl carrier protein + Acetoacetyl-ACP + CO2  (cytosol)
   Genes: WP_026473854.1 or WP_026474187.1 or WP_026474481.1

4. Acetyl-CoA ACP transacylase, EC 2.3.1.86
   Acyl carrier protein + Acetyl-CoA ⇌ Acetyl-ACP + CoA  (cytosol)
   Genes: WP_026473854.1 or WP_026474187.1 or WP_026474481.1 or (WP_026473853.1 and WP_026474481.1)

5. Beta-ketoacyl-ACP synthase (2), EC 2.3.1.180
   Acetyl-CoA + H+ + Malonyl-[acyl-carrier protein] → Acetoacetyl-ACP + CO2 + CoA  (cytosol)
   Genes: WP_026473854.1 or WP_026474187.1 or WP_026474481.1

6. 3-hydroxy-myristoyl-ACP synthesis
   Dodecanoyl-ACP (n-C12:0ACP) + 2 H+ + Malonyl-[acyl-carrier protein] + NADPH → (R)-3-Hydroxytetradecanoyl-[acyl-carrier protein] + Acyl carrier protein + CO2 + NADP+  (cytosol)
   Genes: WP_026473854.1 and WP_026475346.1

7. Malonyl-ACP decarboxylase, EC 4.1.1.87
   H+ + Malonyl-[acyl-carrier protein] → Acetyl-ACP + CO2  (cytosol)
   Genes: WP_026473854.1 or WP_026474187.1 or WP_026474481.1

8. Acyl-CoA dehydrogenase (butanoyl-CoA), EC 1.3.99.3
   Butanoyl-CoA + FAD ⇌ Crotonoyl-CoA + FADH2  (cytosol)
   Genes: WP_026473012.1

9. Acyl-CoA dehydrogenase (hexanoyl-CoA), EC 1.3.99.3
   FAD + Hexanoyl-CoA (n-C6:0CoA) ⇌ FADH2 + Trans-Hex-2-enoyl-CoA  (cytosol)
   Genes: WP_026473012.1

10. Acyl-CoA dehydrogenase (decanoyl-CoA), EC 1.3.99.3
   Decanoyl-CoA (n-C10:0CoA) + FAD ⇌ Trans-Dec-2-enoyl-CoA + FADH2  (cytosol)
   Genes: WP_026473012.1

11. Acyl-CoA dehydrogenase (tetradecanoyl-CoA), EC 1.3.99.3
   FAD + Tetradecanoyl-CoA (n-C14:0CoA) ⇌ FADH2 + Trans-Tetradec-2-enoyl-CoA  (cytosol)
   Genes: WP_026473012.1

12. 3-cis-2-trans-enoyl-CoA isomerase, EC 5.3.3.8
   Tetradecenoyl-CoA (n-C14:1CoA) ⇌ Trans-Tetradec-2-enoyl-CoA  (cytosol)
   Genes: WP_026473508.1

13. Acyl-CoA dehydrogenase (hexadecanoyl-CoA), EC 1.3.99.3
   FAD + Palmitoyl-CoA (n-C16:0CoA) ⇌ FADH2 + Trans-Hexadec-2-enoyl-CoA  (cytosol)
   Genes: WP_026473012.1

14. 3-cis-2-trans-enoyl-CoA isomerase, EC 5.3.3.8
   Hexadecenoyl-CoA (n-C16:1CoA) ⇌ Trans-Hexadec-2-enoyl-CoA  (cytosol)
   Genes: WP_026473508.1

15. Acyl-CoA dehydrogenase (octadecanoyl-CoA)
   FAD + Stearoyl-CoA (n-C18:0CoA) ⇌ FADH2 + Trans-Octadec-2-enoyl-CoA  (cytosol)
   Genes: WP_026473012.1

16. 3-cis-2-trans-enoyl-CoA isomerase, EC 5.3.3.8
   Octadecenoyl-CoA (n-C18:1CoA) ⇌ Trans-Octadec-2-enoyl-CoA  (cytosol)
   Genes: WP_026473508.1

17. CDP-Diacylglycerol pyrophostatase (Ecoli)
   H2O + 0.02 CDPdiacylglycerol (E coli) → CMP + 2 H+ + 0.02 Phosphatidate (E.coli)  (cytosol)

18. CDP-Diacylglycerol synthetase (Ecoli)
   CTP + H+ + 0.02 Phosphatidate (E.coli) ⇌ Diphosphate + 0.02 CDPdiacylglycerol (E coli)  (cytosol)
   Genes: WP_026474599.1

19. 3-hydroxyacyl-CoA dehydrogenase (acetoacetyl-CoA), EC 1.1.1.35
   Acetoacetyl-CoA + H+ + NADH ⇌ (S)-3-Hydroxybutanoyl-CoA + NAD+  (cytosol)
   Genes: WP_026475679.1

20. 3-hydroxyacyl-CoA dehydrogenase (acetoacetyl-CoA), EC 1.1.1.35
   (S)-3-Hydroxybutanoyl-CoA + NAD+ → Acetoacetyl-CoA + H+ + NADH  (cytosol)
   Genes: WP_026473508.1

21. 3-hydroxyacyl-CoA dehydrogenase (3-oxohexanoyl-CoA), EC 1.1.1.35
   3-Oxohexanoyl-CoA + H+ + NADH ⇌ (S)-3-Hydroxyhexanoyl-CoA + NAD+  (cytosol)
   Genes: WP_026475679.1

22. 3-hydroxyacyl-CoA dehydrogenase (3-oxohexanoyl-CoA), EC 1.1.1.35
   (S)-3-Hydroxyhexanoyl-CoA + NAD+ → 3-Oxohexanoyl-CoA + H+ + NADH  (cytosol)
   Genes: WP_026473508.1

23. 3-hydroxyacyl-CoA dehydrogenase (3-oxooctanoyl-CoA), EC 1.1.1.35
   3-Oxooctanoyl-CoA + H+ + NADH ⇌ (S)-3-Hydroxyoctanoyl-CoA + NAD+  (cytosol)
   Genes: WP_026475679.1

24. 3-hydroxyacyl-CoA dehydrogenase (3-oxooctanoyl-CoA), EC 1.1.1.35
   (S)-3-Hydroxyoctanoyl-CoA + NAD+ → 3-Oxooctanoyl-CoA + H+ + NADH  (cytosol)
   Genes: WP_026473508.1

25. 3-hydroxyacyl-CoA dehydrogenase (3-oxodecanoyl-CoA), EC 1.1.1.35
   3-Oxodecanoyl-CoA + H+ + NADH ⇌ (S)-3-Hydroxydecanoyl-CoA + NAD+  (cytosol)
   Genes: WP_026475679.1

26. 3-hydroxyacyl-CoA dehydrogenase (3-oxodecanoyl-CoA), EC 1.1.1.35
   (S)-3-Hydroxydecanoyl-CoA + NAD+ → 3-Oxodecanoyl-CoA + H+ + NADH  (cytosol)
   Genes: WP_026473508.1

27. 3-hydroxyacyl-CoA dehydrogenase (3-oxododecanoyl-CoA), EC 1.1.1.35
   3-Oxododecanoyl-CoA + H+ + NADH ⇌ (S)-3-Hydroxydodecanoyl-CoA + NAD+  (cytosol)
   Genes: WP_026475679.1

28. 3-hydroxyacyl-CoA dehydrogenase (3-oxododecanoyl-CoA), EC 1.1.1.35
   (S)-3-Hydroxydodecanoyl-CoA + NAD+ → 3-Oxododecanoyl-CoA + H+ + NADH  (cytosol)
   Genes: WP_026473508.1

29. 3-hydroxyacyl-CoA dehydrogenase (3-oxotetradecanoyl-CoA), EC 1.1.1.35
   3-Oxotetradecanoyl-CoA + H+ + NADH ⇌ (S)-3-Hydroxytetradecanoyl-CoA + NAD+  (cytosol)
   Genes: WP_026475679.1

30. 3-hydroxyacyl-CoA dehydrogenase (3-oxotetradecanoyl-CoA), EC 1.1.1.35
   (S)-3-Hydroxytetradecanoyl-CoA + NAD+ → 3-Oxotetradecanoyl-CoA + H+ + NADH  (cytosol)
   Genes: WP_026473508.1

31. 3-hydroxyacyl-CoA dehydrogenase (3-oxohexadecanoyl-CoA), EC 1.1.1.35
   3-Oxohexadecanoyl-CoA + H+ + NADH ⇌ (S)-3-Hydroxyhexadecanoyl-CoA + NAD+  (cytosol)
   Genes: WP_026475679.1

32. 3-hydroxyacyl-CoA dehydrogenase (3-oxohexadecanoyl-CoA), EC 1.1.1.35
   (S)-3-Hydroxyhexadecanoyl-CoA + NAD+ → 3-Oxohexadecanoyl-CoA + H+ + NADH  (cytosol)
   Genes: WP_026473508.1

33. 3-hydroxyacyl-CoA dehydrogenase (3-oxooctadecanoyl-CoA), peroxisomal, EC 1.1.1.35
   3-Oxooctadecanoyl-CoA + H+ + NADH ⇌ (S)-3-Hydroxyoctadecanoyl-CoA + NAD+  (cytosol)
   Genes: WP_026475679.1

34. 3-hydroxyacyl-CoA dehydrogenase (3-oxooctadecanoyl-CoA), EC 1.1.1.35
   (S)-3-Hydroxyoctadecanoyl-CoA + NAD+ → 3-Oxooctadecanoyl-CoA + H+ + NADH  (cytosol)
   Genes: WP_026473508.1

Genes: WP_026472923.1, WP_026473706.1, WP_026473012.1, WP_026473854.1, WP_026474187.1, WP_026474481.1, WP_026473853.1, WP_026473508.1, WP_026474599.1, WP_026475679.1, WP_026475346.1, WP_026474757.1

Subsystem: Membrane Lipid Metabolism